One subsystem of KBase model GCF_000517625.1, a genome-scale metabolic model of Halostagnicola larsenii XH-48: 6 reactions and 7 genes.
The model file names no subsystems; reactions are grouped by the subsystem or pathway that their identifiers have in BiGG, VMH, KEGG or MetaCyc, so a group may be only a fragment of its pathway.

reaction | equation | compartment | EC | gene rule | PMID
5-methyltetrahydrofolate:NADP+ oxidoreductase | NADP + 5-Methyltetrahydrofolate <=> NADPH + H+ + 5-10-Methylenetetrahydrofolate | cytosol | 1.5.1.20 | HALLA_RS18210 | -
5,10-methylenetetrahydrofolate:NADP+ oxidoreductase | NADP + 5-10-Methylenetetrahydrofolate <=> NADPH + 5-10-Methenyltetrahydrofolate | cytosol | 1.5.1.5 | folD and HALLA_RS05880 | -
5,10-Methenyltetrahydrofolate 5-hydrolase(decyclizing) | H2O + 5-10-Methenyltetrahydrofolate <=> H+ + 10-Formyltetrahydrofolate | cytosol | 3.5.4.9 | folD and HALLA_RS05880 | -
5-methyltetrahydrofolate:NAD+ oxidoreductase | NAD + 5-Methyltetrahydrofolate <=> NADH + H+ + 5-10-Methylenetetrahydrofolate | cytosol | 1.5.1.20 | HALLA_RS18210 | -
5,6,7,8-Tetrahydrofolate:NADP+ oxidoreductase | NADP + Tetrahydrofolate <=> NADPH + H+ + Dihydrofolate | cytosol | 1.5.1.3 | HALLA_RS16530 and HALLA_RS06190 and HALLA_RS17810 and HALLA_RS17805 | -
Dihydrofolate:NADP+ oxidoreductase | NADP + Dihydrofolate <=> NADPH + H+ + Folate | cytosol | 1.5.1.3 | HALLA_RS16530 and HALLA_RS06190 and HALLA_RS17810 and HALLA_RS17805 | -

Subsystem: One carbon pool by folate